Organism: Hymenobacter setariae. Proteins placed by automatic annotation (unreviewed entries).

Sub-pathway: dUMP from dCTP (dUTP route)
Step 2 of 2: dUTP diphosphatase (EC 3.6.1.23). Genes: dut (FNT36_21875, A0A558BN86)
  dUTP + H2O = dUMP + diphosphate + H(+) [RHEA:10248]

Pathway: dUMP biosynthesis (pyrimidine metabolism) in Hymenobacter setariae.
